Vitamin B12 metabolism in Stenotrophomonas maltophilia Ab55555
Subsystem of AGORA2 Stenotrophomonas maltophilia Ab55555, a genome-scale metabolic model of Stenotrophomonas maltophilia Ab55555, version 2.01. It holds 11 reactions and 6 genes.

- adenosyl-cobyric acid + 1-Aminopropan-2-ol ⇌ Adenosyl cobinamide + H2O in the cytosol. adenosylcobinamide amidohydrolase (EC 3.5.1.90), encoded by WP_005408817.1.
- Adenosyl cobinamide + ATP → Adenosyl cobinamide phosphate + ADP + H+ in the cytosol. Adenosyl cobinamide kinase (EC 2.7.1.156), no gene assigned.
- Adenosyl cobinamide phosphate + GTP + H+ → Adenosine-GDP-cobinamide + Diphosphate in the cytosol. Adenosyl cobinamide phosphate guanyltransferase (EC 2.7.1.156), no gene assigned.
- Adenosine-GDP-cobinamide + N1-(alpha-D-ribosyl)-5,6-dimethylbenzimidazole → Adenosylcobalamin + GMP + H+ in the cytosol. Adenosylcobalamin 5-phosphate synthase (EC 3.1.3.73), no gene assigned.
- ATP + Cobinamide + H+ ⇌ Adenosyl cobinamide + triphosphate(5-) in the cytosol. Cobinamide adenyltransferase (EC 2.5.1.17), encoded by A1OC_RS05000.
- 2 S-Adenosyl-L-methionine + Coproporphyrinogen III → 2 CO2 + 2 5-Deoxyadenosine + 2 L-methionine + Protoporphyrinogen IX in the cytosol. Oxygen Independent coproporphyrinogen-III oxidase (EC 1.3.99.22), encoded by A1OC_RS13895.
- ATP + Cob(I)yrinate a,c diamide + H+ → Adenosyl cobyrinate diamide + triphosphate(5-) in the cytosol. cob(I)yrinic acid a,c-diamide adenosyltransferase (EC 2.5.1.17), encoded by 1183154.3.3398_29.peg or 1183154.3.689_30.peg.
- N1-(5-Phospho-alpha-D-ribosyl)-5,6-dimethylbenzimidazole + H2O → phosphate + N1-(alpha-D-ribosyl)-5,6-dimethylbenzimidazole in the cytosol. alpha-ribazole 5-phosphate phosphatase (EC 3.1.3.-), encoded by A1OC_RS19400.
- 2 S-Adenosyl-L-methionine + Uroporphyrinogen III → 2 S-Adenosyl-L-homocysteine + dihydrosirohydrochlorin + H+ in the cytosol. uroporphyrinogen methyltransferase (EC 2.1.1.107), no gene assigned.
- dihydrosirohydrochlorin + NAD+ → H+ + NADH + sirohydrochlorin in the cytosol. sirohydrochlorin dehydrogenase (NAD) (EC 1.3.1.76, 2.1.1.107), no gene assigned.
- Fe2+ + sirohydrochlorin → 3 H+ + Siroheme in the cytosol. sirohydrochlorin ferrochelatase (EC 2.1.1.107, 1.3.1.76, 4.99.1.4), no gene assigned.